# Cytoskeleton organisation > microtubular network > microtubule Tubulin heterodimer formation > Augmin gamma-Tubulin Ring Complex recruiting complex > component AUG3

Organism: Fragaria vesca
Source: MapMan bin assignment (PLAZA 5.0)

Genes assigned to this bin (1):
- FvH4_2g17860

Identifier: 20.1.2.2.3
Parent bin: Cytoskeleton organisation > microtubular network > microtubule Tubulin heterodimer formation > Augmin gamma-Tubulin Ring Complex recruiting complex
